Solute transport > carrier-mediated transport > manganese/calcium cation transporter (BICAT)
Marchantia polymorpha, MapMan bin assignment (MapMan store resource 538)

Identifier: 24.2.20
Parent bin: Solute transport > carrier-mediated transport

Genes assigned to this bin (4):
mapoly0091s0019, mapoly0093s0014, mapoly0030s0088, mapoly0032s0011
